Organism: Chloroflexus aggregans DSM 9485. Proteins placed by automatic annotation (unreviewed entries).

Sub-pathway: GDP-L-fucose from GDP-alpha-D-mannose
Step 2 of 2: GDP-L-fucose synthase (EC 1.1.1.271). Genes: fcl (Cagg_1542, B8G9F4)
  GDP-beta-L-fucose + NADP(+) = GDP-4-dehydro-alpha-D-rhamnose + NADPH + H(+) [RHEA:18885]

Pathway: GDP-L-fucose biosynthesis via de novo pathway (nucleotide-sugar biosynthesis) in Chloroflexus aggregans DSM 9485.
